EMBL GEMs Nocardiopsis sinuspersici UTMC102: Valine, leucine and isoleucine degradation
Organism: Nocardiopsis sinuspersici UTMC102
5 reactions and 2 genes.
The model file names no subsystems; reactions are grouped by the subsystem or pathway that their identifiers have in BiGG, VMH, KEGG or MetaCyc, so a group may be only a fragment of its pathway.

reaction | equation | compartment | EC | gene rule | PMID
3-hydroxyacyl-CoA dehydratase (3-hydroxyisobutyryl-CoA) (mitochondria) | H2O + 2-Methylprop-2-enoyl-CoA → (S)-3-Hydroxyisobutyryl-CoA | cytosol | 4.2.1.17 | - | -
2 Methylprop 2 enoyl CoA  2 Methylbut 2 enoyl CoA | H2O + Trans-2-Methylbut-2-enoyl-CoA ⇌ (S)-3-Hydroxy-2-methylbutyryl-CoA | cytosol | 4.2.1.17 | WP_077690820.1 | -
3 hydroxyacyl CoA dehydrogenase  2 Methylacetoacetyl CoA | Nicotinamide adenine dinucleotide + (S)-3-Hydroxy-2-methylbutyryl-CoA ⇌ H+ + Nicotinamide adenine dinucleotide - reduced + 2-Methyl-3-acetoacetyl-CoA | cytosol | 1.1.1.35 | - | -
2-Methylacetyl-CoA thiolase | Coenzyme A + 2-Methyl-3-acetoacetyl-CoA → Acetyl-CoA + Propanoyl-CoA | cytosol | 2.3.1.9 | WP_077693290.1 | -
2-oxoisovalerate dehydrogenase (acylating; 3-methyl-2-oxopentanoate) | (S)-3-Methyl-2-oxopentanoate + Coenzyme A + Nicotinamide adenine dinucleotide → CO2 + Nicotinamide adenine dinucleotide - reduced + 2-Methylbutanoyl-CoA | cytosol | 1.2.1.25 | - | -

Genes: WP_077690820.1, WP_077693290.1